Nitrogen metabolism - Pyricularia grisea
KEGG pathway pgri00910
Organism: Pyricularia grisea (Eukaryotes > Fungi > Ascomycetes > Sordariomycetes)
The steps and any description are KEGG's general ones. This genome's genes are matched to them by orthology.
Class: Metabolism > Energy metabolism

[Assimilatory nitrate reduction, nitrate => ammonia (module M00531, complete in this genome)]
1) Nitrate => Nitrite. Nitrite + NAD+ + H2O <=> Nitrate + NADH + H+ (R00794, EC 1.7.1.1, 1.7.1.2). Catalysed by nitrate reductase (NAD(P)H): PgNI_01819. Alternatively: Nitrite + NADP+ + H2O <=> Nitrate + NADPH + H+ (R00796, EC 1.7.1.2, 1.7.1.3). Catalysed by nitrate reductase (NAD(P)H): PgNI_01819.
2) Nitrite => Ammonia. Ammonia + 3 NAD+ + 2 H2O <=> Nitrite + 3 NADH + 3 H+ (R00787, EC 1.7.1.4). Catalysed by nitrite reductase (NAD(P)H): PgNI_08684. Alternatively: Ammonia + 3 NADP+ + 2 H2O <=> Nitrite + 3 NADPH + 3 H+ (R00789, EC 1.7.1.4). Catalysed by nitrite reductase (NAD(P)H): PgNI_08684.

[Further reactions]
* Ammonia => L-Glutamine. ATP + L-Glutamate + Ammonia <=> ADP + Orthophosphate + L-Glutamine (R00253, EC 6.3.1.2). Catalysed by glutamine synthetase: PgNI_05967, PgNI_10883, PgNI_11242.
* L-Glutamate <=> Ammonia. L-Glutamate + NAD+ + H2O <=> 2-Oxoglutarate + Ammonia + NADH + H+ (R00243, EC 1.4.1.2). Catalysed by glutamate dehydrogenase: PgNI_09472.
* L-Glutamate <=> Ammonia. L-Glutamate + NADP+ + H2O <=> 2-Oxoglutarate + Ammonia + NADPH + H+ (R00248, EC 1.4.1.4). Catalysed by glutamate dehydrogenase (NADP+): PgNI_03506.
* L-Glutamine => L-Glutamate. 2 L-Glutamate + NAD+ <=> L-Glutamine + 2-Oxoglutarate + NADH + H+ (R00093, EC 1.4.1.14). Catalysed by glutamate synthase (NADH): PgNI_07601.
* CO2 => HCO3-. HCO3- + H+ <=> CO2 + H2O (R10092, EC 4.2.1.1). Catalysed by carbonic anhydrase: PgNI_04802, PgNI_06184, PgNI_10828.
* HCO3- + Cyanate => Carbamate. Cyanate + H+ + HCO3- <=> CO2 + Carbamate (R03546, EC 4.2.1.104). Catalysed by cyanate lyase: PgNI_05598.
* 2-Nitropropane => Nitrite. Ethylnitronate + Oxygen + Reduced FMN <=> Acetaldehyde + Nitrite + FMN + H2O (R00025, EC 1.13.12.16). Catalysed by nitronate monooxygenase: PgNI_07686, PgNI_10837.
* Formamide => Ammonia + Formate. Formamide + H2O <=> Formate + Ammonia (R00524, EC 3.5.1.49). Catalysed by formamidase: PgNI_00489.
* Nitrile => Ammonia. Nitrile + 2 H2O <=> Carboxylate + Ammonia (R00540, EC 3.5.5.1). Catalysed by nitrilase: PgNI_00786.

[Other genes on the map]
* PgNI_02950: uncharacterized protein [K02575]

[Modules complete in this genome]
* Assimilatory nitrate reduction, nitrate => ammonia (M00531)
